A/V-type ATP synthase in Entomospira culicis BR151

Genome GCF_028748145.1 (Spirochaetota); 7 of 8 orthologous groups present.

- NtpA, Archaeal/vacuolar-type H+-ATPase catalytic subunit A/Vma1 (COG1155; EC 7.1.2.2): PVA46_RS00215 (WP_167694721.1, 591 aa), PVA46_RS05265 (WP_167695710.1, 591 aa)
- NtpB, Archaeal/vacuolar-type H+-ATPase subunit B/Vma2 (COG1156; EC 7.1.2.2): PVA46_RS00220 (WP_167694722.1, 471 aa), PVA46_RS05270 (WP_167695711.1, 434 aa)
- NtpI, Archaeal/vacuolar-type H+-ATPase subunit I/STV1 (COG1269; EC 7.1.2.2): PVA46_RS00195 (WP_167694717.1, 675 aa), PVA46_RS05280 (WP_167695713.1, 612 aa)
- NtpE, Archaeal/vacuolar-type H+-ATPase subunit E/Vma4 (COG1390; EC 7.1.2.2): PVA46_RS00210 (WP_167694720.1, 208 aa)
- NtpD, Archaeal/vacuolar-type H+-ATPase subunit D/Vma8 (COG1394; EC 7.1.2.2): PVA46_RS00225 (WP_167694723.1, 209 aa), PVA46_RS05275 (WP_167695712.1, 202 aa)
- NtpF, Archaeal/vacuolar-type H+-ATPase subunit F/Vma7 (COG1436; EC 7.1.2.2): PVA46_RS00205 (WP_274360341.1, 96 aa)
- NtpC, Archaeal/vacuolar-type H+-ATPase subunit C/Vma6 (COG1527; EC 7.1.2.2): PVA46_RS00190 (WP_167694716.1, 348 aa)
Not found in this genome: NtpH (COG2811)
